Corynebacterium-Pseudopelargi (paromita98/RECONSTRUCTION-OF-GENOME-SCALE-METABOLIC-MODEL): D-galactose detoxification
Organism: Corynebacterium pseudopelargi
7 reactions and 2 genes.

1. UDPglucose 4-epimerase, EC 5.1.3.2
   UDP-glucose ⇌ UDP-galactose  (cytosol)
   Genes: NZ_CP033898_1_1038029_1037088

2. UTP:alpha-D-galactose-1-phosphate uridylyltransferase, EC 2.7.7.64, 2.7.7.10
   UTP + D-Galactose 1-phosphate ⇌ PPi + UDP-galactose  (cytosol)
   Genes: NZ_CP033898_1_1491303_1490218

3. UDP-N-acetyl-D-glucosamine 4-epimerase, EC 5.1.3.2
   UDP-N-acetylglucosamine ⇌ UDP-N-acetyl-D-galactosamine  (cytosol)
   Genes: NZ_CP033898_1_1038029_1037088

4. ATP:D-galactose 1-phosphotransferase, EC 2.7.1.6
   ATP + Galactose → H+ + ADP + D-Galactose 1-phosphate  (cytosol)

5. dTDPglucose 4-epimerase, EC 5.1.3.2
   dTDPglucose ⇌ dTDP-galactose  (cytosol)
   Genes: NZ_CP033898_1_1038029_1037088

6. ATP:D-galactose 1-phosphotransferase, EC 2.7.1.6
   ATP + beta D-Galactose → H+ + ADP + D-Galactose 1-phosphate  (cytosol)

7. ATP:D-galactose 1-phosphotransferase, EC 2.7.1.6
   ATP + alpha-D-Galactose → H+ + ADP + D-Galactose 1-phosphate  (cytosol)

Genes: NZ_CP033898_1_1038029_1037088, NZ_CP033898_1_1491303_1490218